A KEGG organism pathway
Organism: Corynebacterium jeddahense (Prokaryotes > Bacteria > Actinomycetota > Corynebacterium)
The steps and any description are KEGG's general ones. This genome's genes are matched to them by orthology.
Only part of this genome's gene assignments is listed here.

Reactions:
* L-Selenocysteine => L-Alanine + Hydrogen selenide. L-Selenocysteine + Reduced acceptor <=> Hydrogen selenide + L-Alanine + Acceptor (R03599, EC 4.4.1.16). Catalysed by cysteine desulfurase / selenocysteine lyase: csd (CJEDD_06760).
* Selenate => Adenylyl selenate. ATP + Selenate <=> Diphosphate + Adenylyl selenate (R04929, EC 2.7.7.4). Catalysed by sulfate adenylyltransferase subunit 1: cysNC (CJEDD_10860); sulfate adenylyltransferase subunit 2: cysD (CJEDD_10865).
* L-Selenocysteine => L-Selenocystathionine. O-Phosphorylhomoserine + L-Selenocysteine <=> L-Selenocystathionine + Orthophosphate (R04944, EC 2.5.1.48). Catalysed by cystathionine gamma-synthase: metB (CJEDD_09555).
* L-Selenocystathionine => Selenohomocysteine. L-Selenocystathionine + H2O <=> Selenohomocysteine + Ammonia + Pyruvate (R04941, EC 4.4.1.13). Catalysed by cysteine-S-conjugate beta-lyase: patB (CJEDD_09180).
* Selenohomocysteine => L-Selenomethionine. Selenohomocysteine + 5-Methyltetrahydropteroyltri-L-glutamate <=> L-Selenomethionine + Tetrahydropteroyltri-L-glutamate (R09365, EC 2.1.1.14). Catalysed by 5-methyltetrahydropteroyltriglutamate--homocysteine methyltransferase: metE (CJEDD_00115).
* L-Selenomethionine => Selenomethionyl-tRNA(Met). ATP + L-Selenomethionine + tRNA(Met) <=> AMP + Diphosphate + Selenomethionyl-tRNA(Met) (R04773, EC 6.1.1.10). Catalysed by methionyl-tRNA synthetase: metG (CJEDD_03745).
* L-Selenocysteine => L-Selenocystathionine. O-Succinyl-L-homoserine + L-Selenocysteine <=> L-Selenocystathionine + Succinate (R04946, EC 2.5.1.48). Catalysed by cystathionine gamma-synthase: metB.
* Selenite => Hydrogen selenide. Hydrogen selenide + 3 NADP+ + 3 H2O <=> Selenite + 3 NADPH + 5 H+ (R03596, EC 1.8.1.9). Catalysed by thioredoxin reductase (NADPH): trxB2 (CJEDD_12110).
* Methylselenic acid => Methaneselenol. 2 NADPH + 2 H+ + Methylselenic acid <=> 2 NADP+ + 2 H2O + Methaneselenol (R09372, EC 1.8.1.9). Catalysed by thioredoxin reductase (NADPH): trxB2.

The pathway described above: Selenocompound metabolism - Corynebacterium jeddahense
KEGG pathway cjh00450
Class: Metabolism > Metabolism of other amino acids
